Organism: Paramicrobacterium agarici. Proteins placed by automatic annotation (unreviewed entries).

Member: N-acetylmuramic acid 6-phosphate etherase (EC 4.2.1.126). Genes: murQ (ATJ78_0129, A0A2A9DTJ0)
  N-acetyl-D-muramate 6-phosphate + H2O = N-acetyl-D-glucosamine 6-phosphate + (R)-lactate [RHEA:26410]

Pathway: N-acetylmuramate degradation (amino-sugar metabolism) in Paramicrobacterium agarici.
